Organism: Acaryochloris marina MBIC11017. Proteins placed by automatic annotation (unreviewed entries).

Sub-pathway: L-histidine from 5-phospho-alpha-D-ribose 1-diphosphate
Step 3 of 9: phosphoribosyl-AMP cyclohydrolase (EC 3.5.4.19); phosphoribosyl-ATP diphosphatase (EC 3.6.1.31). Genes: hisI (AM1_2558, B0C5J0), AM1_3053 (B0CDI0)
  1-(5-phospho-beta-D-ribosyl)-5'-AMP + H2O = 1-(5-phospho-beta-D-ribosyl)-5-[(5-phospho-beta-D-ribosylamino)methylideneamino]imidazole-4-carboxamide [RHEA:20049]
  1-(5-phospho-beta-D-ribosyl)-ATP + H2O = 1-(5-phospho-beta-D-ribosyl)-5'-AMP + diphosphate + H(+) [RHEA:22828]
Step 5 of 9: imidazole glycerol-phosphate synthase (EC 4.3.2.10). Genes: hisF (AM1_5790, B0BZJ0)
  5-[(5-phospho-1-deoxy-D-ribulos-1-ylimino)methylamino]-1-(5-phospho-beta-D-ribosyl)imidazole-4-carboxamide + L-glutamine = D-erythro-1-(imidazol-4-yl)glycerol 3-phosphate + 5-amino-1-(5-phospho-beta-D-ribosyl)imidazole-4-carboxamide + L-glutamate + H(+) [RHEA:24793]
Step 7 of 9: histidinol-phosphate transaminase (EC 2.6.1.9). Genes: hisC (AM1_5733, B0BZD3)
  L-histidinol phosphate + 2-oxoglutarate = 3-(imidazol-4-yl)-2-oxopropyl phosphate + L-glutamate [RHEA:23744]

Not placed at a step:
Other members. Genes: hisZ (AM1_3991, B0C9G2)

Pathway: L-histidine biosynthesis (amino-acid biosynthesis) in Acaryochloris marina MBIC11017.
